Csa04g004300 targets
Camelina sativa, PlantRegMap

Method: promoter motif matches that lie in conserved elements or pass the FunTFBS conservation filter

Targets with a functional binding site (FunTFBS) (1430):
Csa13g021480, Csa11g065110, Csa16g035770, Csa15g006480, Csa11g023060, Csa18g029750, Csa17g028670, Csa04g038400, Csa05g011410, Csa04g049900, Csa09g093850, Csa20g041140, Csa13g014300, Csa12g081560, Csa06g030820, Csa01g028020, Csa11g006880, Csa18g030400, Csa11g002910, Csa03g014170, Csa17g035400, Csa11g089560, Csa06g052040, Csa10g009940, Csa14g054770,
Csa17g023890, Csa03g014640, Csa09g072540, Csa07g012500, Csa16g031420, Csa02g001770, Csa19g058630, Csa01g036280, Csa03g016820, Csa11g083150, Csa03g055650, Csa09g045260, Csa10g021990, Csa09g067370, Csa06g021860, Csa15g014360, Csa06g033730, Csa11g073750, Csa08g016160, Csa05g072200, Csa04g008200, Csa01g036210, Csa13g051160, Csa18g029070, Csa06g027180,
SHW1, Csa15g029200, Csa15g003620, Csa20g033090, Csa01g032320, Csa06g052900, Csa03g061220, Csa18g038850, Csa12g057250, Csa14g026470, Csa03g021740, Csa04g031110, Csa18g039170, Csa14g020840, Csa07g037140, Csa08g006900, Csa04g059210, Csa11g032480, Csa12g020650, Csa02g043160, Csa02g049760, Csa08g059270, Csa19g006520, Csa02g058520, Csa16g035410,
Csa14g063400, Csa16g050060, Csa09g034460, Csa13g034670, Csa14g063710, Csa02g037380, Csa13g014520, Csa16g008940, Csa11g032980, Csa16g035060, Csa17g085750, Csa06g036950, Csa05g035140, Csa11g016070, Csa02g076870, KRP2, Csa16g017200, Csa17g050440, Csa20g032170, Csa07g064020, Csa18g024240, Csa20g008800, Csa05g016150, Csa20g002890, Csa15g062120,
Csa16g020370, Csa05g014180, Csa12g007520, Csa07g045890, Csa06g053600, Csa16g022960, Csa12g013610, Csa06g021410, Csa11g006600, Csa19g023470, Csa00566s140, Csa04g060560, Csa15g019250, Csa01g016460, Csa06g027630, Csa10g049150, Csa06g026480, Csa07g051530, Csa17g092260, Csa13g015410, Csa11g071860, Csa10g007150, Csa01g023920, Csa19g007540, Csa17g009190,
Csa13g028990, Csa11g001340, Csa17g007930, Csa03g006870, Csa14g039320, Csa07g056800, Csa16g040970, Csa01g029750, Csa01g018800, Csa03g025740, Csa19g018950, Csa17g083300, Csa12g037280, Csa09g053580, Csa14g038010, Csa18g035580, Csa03g017520, Csa13g031380, Csa12g016620, Csa07g052290, Csa06g029850, Csa11g014820, Csa05g094470, Csa06g053760, Csa09g079340,
Csa03g058110, Csa15g023650, Csa07g048450, Csa15g031960, Csa19g043380, Csa08g062280, Csa14g050880, Csa03g020900, Csa17g013280, Csa03g015690, Csa18g028640, Csa17g001220, Csa04g041200, Csa07g004350, Csa17g094760, Csa04g012050, Csa11g091780, Csa05g023210, Csa04g016680, Csa15g079600, Csa01g033340, Csa06g025440, Csa17g094820, Csa06g037960, Csa07g053590,
Csa14g067730, Csa08g056180, Csa03g005640, Csa08g049920, Csa10g014470, Csa06g047750, Csa13g018230, Csa02g010970, Csa16g036580, Csa15g023600, Csa13g006580, Csa14g063320, Csa20g010340, Csa13g038080, Csa10g021830, Csa12g013460, Csa10g019740, Csa04g059180, Csa19g031110, Csa02g058760, Csa13g002710, Csa12g069270, Csa07g057580, Csa15g051480, Csa06g037420,
Csa10g027600, TUA1, Csa15g006380, Csa16g032390, Csa00532s060, Csa11g023850, Csa10g002660, Csa11g073630, Csa16g016460, Csa15g037030, Csa11g053720, Csa14g039330, Csa09g080160, Csa03g062490, Csa09g047870, Csa13g022530, Csa11g103410, Csa19g001160, Csa05g025700, Csa14g051310, Csa07g048160, Csa12g036760, Csa03g037140, Csa10g011250, Csa16g048620,
Csa13g019040, Csa17g001790, Csa18g039340, Csa11g070200, Csa03g024940, Csa01g007110, Csa05g009430, Csa06g023260, Csa19g005850, Csa05g035370, Csa06g022700, SWI1, Csa05g009830, Csa08g054810, Csa02g040630, Csa07g011000, Csa20g038480, Csa14g054560, Csa02g016350, Csa01g025650, Csa17g035440, Csa09g028410, Csa17g071530, Csa07g063810, Csa12g008000,
Csa03g006020, Csa19g010640, Csa04g034090, Csa17g043340, Csa09g053600, Csa10g023010, Csa07g037000, Csa14g063860, Csa08g005450, Csa03g024840, Csa02g073300, Csa12g047070, Csa02g062720, Csa08g061660, Csa20g048660, Csa20g020470, Csa17g013290, Csa07g035980, Csa07g061240, Csa15g019460, Csa07g051070, Csa17g026470, Csa10g011440, Csa10g015410, Csa03g062500,
Csa18g033080, Csa04g028430, Csa18g038840, Csa02g065290, Csa04g033730, Csa10g007760, Csa10g004810, Csa19g029320, Csa07g002870, Csa06g019010, Csa11g071660, Csa10g014460, Csa15g021790, Csa07g054330, Csa12g009810, Csa08g023300, Csa08g059790, Csa12g082540, Csa13g011940, Csa10g001220, Csa20g006440, Csa01g011160, Csa05g035400, Csa18g014310, Csa08g007160,
Csa04g036250, Csa01g015570, Csa03g021270, Csa11g014140, Csa07g004030, Csa00669s110, Csa18g020350, Csa16g016830, Csa11g066860, Csa07g048470, Csa08g061010, Csa18g033970, Csa05g012950, Csa13g029000, Csa18g028370, Csa10g051750, Csa19g001170, Csa11g018330, Csa16g050460, Csa09g075980, Csa09g077590, Csa13g003980, Csa16g030800, Csa17g093230, Csa09g077600,
Csa11g024860, Csa12g022750, Csa16g051950, Csa10g011810, Csa17g021210, Csa14g001650, Csa17g006860, Csa08g060830, Csa11g074000, Csa00555s070, Csa12g026010, Csa09g051080, Csa03g018780, Csa07g050310, Csa13g019630, Csa01g019100, Csa07g034190, Csa20g016760, Csa05g083480, Csa16g056780, Csa01g009520, Csa01g025170, Csa20g018340, Csa08g029930, Csa14g066200,
Csa06g048710, Csa03g018890, Csa07g047270, Csa17g092250, Csa05g023220, Csa11g028030, Csa08g040350, Csa05g023880, Csa08g018870, Csa02g062920, Csa09g048560, Csa02g057470, Csa17g058120, Csa10g031980, Csa07g060870, Csa09g048180, Csa02g023310, Csa03g037490, Csa18g031480, Csa08g050670, Csa08g007240, Csa14g055030, Csa04g052550, Csa08g008760, Csa08g057880,
Csa16g043930, Csa06g002730, Csa00511s240, Csa14g042910, Csa17g016160, Csa11g018340, Csa11g092830, Csa03g062700, Csa03g020210, Csa08g044360, Csa07g036100, Csa15g008400, Csa10g031950, Csa00566s100, Csa16g034670, Csa10g004950, Csa17g019670, Csa13g056100, Csa01g023330, Csa11g059950, Csa01g012230, Csa05g029550, Csa05g086010, Csa05g009050, Csa16g031900,
Csa06g034390, Csa08g054820, Csa06g009690, Csa16g041840, Csa14g009950, Csa13g055790, Csa04g034080, Csa05g033830, Csa09g068080, Csa18g038200, Csa09g004780, Csa09g092540, Csa18g028480, CSI1, KDR, Csa02g020440, Csa19g010440, Csa07g065180, Csa01g015790, Csa16g031560, Csa10g007380, Csa05g084860, Csa20g005330, Csa13g003720, Csa14g021730,
Csa05g002060, Csa09g084630, Csa08g056670, Csa03g013660, Csa03g053340, Csa16g003760, Csa08g009300, Csa15g040560, Csa03g013590, Csa01g027680, Csa15g085830, Csa12g046970, Csa19g034080, Csa12g049520, Csa17g024440, Csa14g018440, Csa11g066320, Csa08g058200, Csa13g017990, Csa07g047020, Csa13g031200, Csa15g016330, Csa17g023180, Csa18g033560, Csa06g030040,
Csa18g028380, Csa11g100400, Csa05g095800, Csa17g090290, Csa14g067690, Csa13g017310, Csa11g094950, Csa16g020270, Csa16g040220, Csa06g033810, Csa04g046750, Csa16g034380, Csa20g082250, Csa17g035390, Csa12g001690, Csa03g017100, Csa01g013980, Csa09g034260, Csa07g058140, Csa03g014430, Csa08g024030, Csa18g035700, Csa09g019760, Csa16g052680, Csa12g027760,
Csa16g035190, Csa16g043310, Csa20g003690, Csa04g068100, Csa16g006240, Csa08g006310, Csa07g040190, Csa05g009320, Csa02g037140, Csa11g071100, Csa13g011570, Csa15g019900, Csa20g041560, Csa04g046180, Csa02g004580, Csa19g005610, Csa13g056940, Csa14g059500, Csa09g062890, Csa20g040740, Csa18g020360, Csa06g048630, Csa12g046780, Csa00633s070, Csa11g073640,
Csa05g009850, Csa08g013820, Csa06g020320, Csa07g060930, Csa01g033170, Csa05g021230, Csa11g004440, Csa19g036400, Csa11g034160, Csa11g009310, Csa08g057960, Csa10g004960, Csa12g001130, Csa06g043050, Csa13g037690, Csa20g010360, Csa17g039350, Csa07g048590, Csa08g001840, Csa19g015400, Csa08g017640, Csa19g048860, Csa09g068540, Csa10g040520, Csa09g064040,
Csa11g094140, Csa17g010250, Csa14g013920, Csa03g026730, Csa16g014650, Csa03g060210, Csa12g011590, Csa17g090690, Csa19g028110, Csa19g011750, Csa10g047320, Csa05g095880, Csa02g053480, Csa16g032780, Csa07g053110, Csa12g013510, Csa08g010050, Csa12g002150, Csa09g091680, Csa09g061460, Csa09g070040, Csa10g010770, Csa01g030490, Csa13g007020, Csa18g026910,
Csa13g051090, Csa14g043330, Csa20g051580, Csa11g034860, Csa11g023860, Csa13g008980, Csa10g018000, Csa20g080860, Csa11g082280, Csa01g022840, Csa14g043190, Csa14g043320, Csa14g043180, Csa04g050190, Csa17g033830, Csa13g019620, Csa05g035880, Csa17g008780, Csa04g016190, Csa08g057520, Csa09g075920, Csa05g093810, Csa02g026800, Csa14g034070, Csa15g009870,
Csa19g023250, Csa01g018500, Csa14g009930, Csa06g029250, Csa05g041040, Csa15g040470, Csa18g004050, Csa13g019970, Csa09g088300, Csa14g034990, Csa18g022910, Csa03g018650, Csa03g018620, Csa13g018500, Csa09g048880, Csa09g042620, Csa15g020010, Csa03g012290, Csa04g034220, Csa13g014620, Csa18g010780, Csa13g014530, Csa09g076130, Csa17g012180, Csa11g077090,
Csa20g063190, Csa14g004930, Csa07g038960, Csa20g009660, Csa15g021540, Csa02g074830, Csa03g060420, Csa06g048620, Csa09g082580, Csa06g028590, Csa17g015880, Csa05g009060, Csa05g044480, Csa17g021030, Csa16g004010, Csa11g030430, Csa16g032770, Csa18g024800, Csa10g003920, Csa06g037580, Csa11g028090, Csa10g049190, Csa16g014360, Csa07g052720, Csa02g015970,
Csa03g011630, Csa04g053090, Csa11g061390, Csa06g002590, Csa06g050810, Csa12g036880, Csa04g009180, Csa11g090690, Csa01g005660, Csa19g005600, Csa14g043890, Csa15g046900, Csa19g048570, Csa18g034450, Csa19g026700, Csa02g057520, Csa17g025310, Csa04g053070, Csa16g055810, Csa14g021330, Csa20g010370, Csa02g068610, CYCD3, Csa06g031560, Csa02g032300,
Csa13g023260, Csa01g012670, Csa17g016480, Csa11g023320, Csa19g057710, Csa20g025410, Csa13g031270, Csa17g058160, Csa13g006550, Csa03g047270, Csa09g048530, Csa07g029820, Csa03g020070, Csa15g023980, Csa20g082080, Csa10g001660, Csa04g062780, Csa05g012550, Csa14g048480, Csa17g015520, Csa02g049430, Csa10g015010, Csa11g016840, Csa18g034590, Csa02g062930,
Csa11g003040, Csa11g088590, Csa13g015680, Csa10g007840, Csa19g043260, Csa16g035760, Csa10g002500, Csa09g093600, Csa01g033110, Csa17g001520, Csa01g027510, Csa03g056930, Csa16g046790, Csa07g037980, Csa16g001380, Csa15g010390, Csa03g030490, Csa01g016500, Csa10g021850, Csa08g004750, Csa02g001060, Csa05g049750, Csa11g011260, Csa03g004900, Csa02g001830,
Csa19g034000, Csa04g040800, Csa10g002490, Csa05g005780, Csa01g019050, Csa01g019870, Csa04g046520, Csa15g021260, Csa01g030480, Csa04g061690, Csa17g014380, Csa19g013530, Csa10g004710, Csa06g048890, Csa11g018760, Csa14g014860, Csa08g052210, Csa08g011110, Csa10g020820, Csa13g052400, Csa11g089590, Csa02g062460, Csa06g051580, Csa16g040390, Csa20g071630,
Csa07g055300, Csa07g030030, Csa16g028220, Csa13g055270, Csa13g029080, Csa20g024460, Csa16g026880, Csa04g042300, Csa11g028210, Csa11g033940, Csa02g049560, Csa16g039280, Csa11g005370, Csa15g009960, Csa03g014620, Csa12g053380, Csa11g025300, Csa05g020670, Csa09g064530, Csa05g060860, Csa20g003280, Csa13g054600, Csa09g059990, Csa11g023910, Csa20g077220,
Csa14g034160, Csa16g001280, Csa15g003270, Csa01g022610, Csa10g020890, Csa03g018030, Csa05g015130, Csa03g001120, Csa11g101760, Csa12g051490, Csa06g038610, Csa12g002790, Csa09g092680, Csa13g017760, Csa01g042050, Csa18g039130, Csa11g014010, Csa06g005700, Csa07g058460, Csa18g005510, Csa02g051580, Csa10g011460, Csa05g072210, Csa10g008240, Csa14g031130,
Csa11g015270, Csa14g009450, Csa11g024700, Csa07g034350, Csa06g048350, Csa15g024870, Csa08g055300, Csa05g004070, Csa08g004590, Csa09g005260, Csa13g003730, Csa16g028340, Csa14g055990, Csa05g007030, Csa14g004590, Csa19g013880, Csa16g056910, Csa08g043110, Csa04g029810, Csa17g013800, Csa17g095790, Csa11g009830, Csa09g077270, Csa14g013740, Csa19g012460,
Csa08g057870, Csa14g013930, Csa01g027620, Csa20g024440, Csa18g004030, Csa17g090680, Csa04g066390, Csa18g012550, Csa07g046630, Csa01g028010, Csa09g067830, Csa11g019110, Csa05g002910, Csa04g063370, Csa04g036860, Csa04g059150, Csa11g029790, Csa06g030000, Csa14g059260, Csa12g051540, Csa16g038470, Csa02g005230, Csa09g095140, Csa20g009180, Csa02g061570,
Csa02g032100, Csa17g028570, Csa12g006260, Csa14g024630, Csa11g001570, Csa07g058730, Csa16g038990, Csa14g031640, Csa04g054570, Csa03g031590, Csa02g030690, Csa18g032640, Csa15g048350, Csa10g043070, Csa11g102330, Csa05g088870, Csa04g038390, Csa12g044280, Csa12g008140, Csa16g035200, Csa17g039140, Csa14g018600, Csa17g089980, Csa07g050330, Csa18g029650,
Csa17g053160, Csa08g061100, Csa10g031700, Csa20g017450, Csa19g024520, Csa14g012190, Csa12g025970, Csa15g012620, Csa04g034210, Csa14g003010, Csa14g001930, Csa10g032000, Csa05g014090, Csa06g038770, Csa17g055570, Csa05g034670, Csa20g002190, Csa03g014150, Csa16g003600, Csa10g012120, Csa03g030910, Csa16g027090, Csa13g002940, Csa01g002090, Csa18g011370,
Csa14g048460, Csa18g010220, Csa17g069380, Csa08g004960, Csa07g041010, Csa18g040000, Csa14g006040, Csa07g063070, Csa17g023690, Csa06g028820, Csa16g049230, Csa05g040900, Csa14g055800, Csa12g044340, Csa06g045290, Csa16g043400, Csa12g058840, Csa08g015230, Csa16g051440, Csa07g061350, Csa09g071120, Csa13g053700, Csa03g026170, Csa15g021550, Csa07g056900,
Csa09g097150, Csa01g012690, Csa05g092480, Csa20g045960, Csa01g024770, Csa04g043140, Csa11g012850, Csa09g010100, Csa12g046790, Csa04g056020, Csa06g044310, Csa08g062430, Csa03g019260, Csa13g022610, Csa15g001370, Csa05g089810, Csa18g024640, Csa15g082750, Csa05g016790, Csa20g018130, Csa07g004260, Csa19g013810, Csa05g011490, Csa19g014400, Csa18g034200,
Csa11g097460, Csa12g007990, Csa03g012280, Csa06g034380, Csa06g029960, Csa11g078390, Csa03g039030, Csa07g012490, Csa07g036530, Csa03g018450, Csa02g024950, Csa06g037610, Csa04g054350, Csa11g008950, Csa08g060070, Csa16g007090, Csa13g022340, Csa17g021020, Csa20g021560, Csa14g059550, Csa16g040210, Csa20g006490, Csa04g065590, Csa07g036750, Csa18g002960,
Csa05g014070, Csa11g087390, Csa15g016000, Csa12g027690, Csa20g003780, Csa11g034800, Csa11g102600, Csa08g062690, Csa01g017380, Csa06g044610, Csa03g034330, Csa12g042460, Csa19g001020, Csa09g005060, Csa06g031510, Csa09g077220, Csa16g053360, Csa09g071470, Csa05g020580, Csa11g011510, Csa01g042300, Csa20g017950, Csa19g006080, Csa00456s130, Csa11g034350,
Csa00532s210, Csa19g004870, Csa14g002400, Csa02g072550, Csa17g022530, Csa11g001830, Csa03g021940, Csa07g040390, Csa07g013010, Csa12g034650, Csa08g052370, Csa20g074540, Csa18g009200, Csa11g102780, Csa05g002120, Csa01g032630, Csa12g013710, Csa19g049260, Csa10g027180, Csa15g010100, Csa05g081650, Csa01g044850, Csa14g010370, Csa12g009450, Csa07g056730,
Csa19g009770, Csa05g095610, Csa11g093960, Csa02g049750, Csa16g055460, Csa03g020230, Csa19g048650, Csa18g018610, Csa09g098880, Csa11g086180, Csa11g059270, Csa11g027970, Csa17g010860, Csa01g021120, Csa20g008460, Csa06g023250, Csa14g010360, Csa12g009020, Csa12g034860, Csa16g052030, Csa07g032430, Csa04g047450, Csa13g015260, Csa05g089880, Csa18g032520,
Csa11g019700, Csa11g064360, Csa14g032180, Csa03g055180, Csa01g042440, Csa19g020920, Csa04g046370, Csa15g082730, Csa16g013110, Csa11g030860, Csa14g059920, Csa04g041640, Csa01g031940, Csa10g024480, Csa20g024890, Csa14g034830, Csa07g040380, Csa09g068980, Csa15g009770, Csa04g060610, Csa02g064710, Csa03g010080, Csa06g009050, Csa01g006470, Csa07g057240,
Csa04g008070, Csa13g008380, Csa18g029430, Csa06g050940, Csa18g026990, Csa12g079750, Csa09g061120, Csa02g054710, Csa15g020990, Csa11g033920, Csa11g088890, Csa17g026180, Csa17g028890, Csa06g033160, Csa10g021160, Csa17g055540, Csa20g017270, Csa10g025390, Csa07g053140, Csa13g052170, Csa18g031490, Csa11g003290, Csa04g062330, Csa05g073520, Csa12g031870,
TRM28, Csa05g001680, Csa08g060100, Csa11g064210, Csa15g021160, Csa20g009020, Csa08g012290, Csa03g004910, Csa09g081050, Csa03g004960, Csa16g050450, Csa17g015130, Csa07g030150, Csa06g002120, Csa12g047060, Csa12g084150, Csa03g020200, Csa06g005070, Csa12g029710, Csa13g043230, Csa18g018950, Csa06g025570, Csa17g029270, Csa13g025430, Csa12g001120,
Csa07g047520, Csa02g037670, Csa20g018440, Csa20g038750, Csa05g004220, Csa08g048790, Csa16g026760, Csa16g050580, Csa12g008010, Csa16g007950, Csa07g060940, Csa04g060700, Csa16g004490, Csa04g016660, Csa05g011060, Csa04g049440, Csa15g002870, Csa14g007650, Csa16g035450, Csa08g062640, Csa02g054700, Csa01g009130, Csa05g009300, Csa13g001260, Csa03g030390,
Csa08g057770, Csa16g034370, Csa20g023220, Csa16g057200, Csa19g026390, Csa16g043290, Csa01g013990, Csa15g009300, Csa04g066220, Csa12g029290, Csa07g016650, Csa11g001660, Csa12g008350, Csa17g021550, Csa01g007780, Csa10g011800, Csa14g035770, Csa00462s030, Csa18g010940, Csa11g084290, Csa10g021090, Csa04g053160, Csa07g039460, Csa18g034970, Csa04g011570,
Csa19g006640, Csa12g008190, Csa02g069880, Csa10g017370, Csa16g035350, Csa09g048740, Csa17g080870, Csa15g006250, Csa14g052020, Csa07g036440, Csa08g001560, Csa20g021640, Csa09g034470, Csa06g001670, Csa16g002350, Csa19g015250, Csa12g038840, CLE17, Csa11g100860, Csa20g012800, Csa03g002170, Csa15g085840, Csa07g055080, Csa13g037850, Csa18g022200,
Csa07g040200, Csa16g005490, Csa16g055880, Csa11g006940, Csa01g005470, Csa03g030650, Csa20g018150, Csa06g021710, Csa10g007170, Csa09g006810, Csa02g044800, Csa05g003860, Csa11g043270, Csa05g031810, Csa04g061140, Csa01g015320, Csa03g011090, Csa18g016160, Csa04g008700, Csa09g051070, Csa06g036600, Csa19g028510, Csa16g043150, Csa06g039600, Csa15g009290,
Csa02g026820, Csa02g060080, Csa06g049320, Csa19g024880, Csa06g001750, Csa15g076830, Csa20g018620, Csa11g038580, Csa02g006250, Csa03g031560, Csa03g028520, Csa05g024410, Csa11g008630, Csa09g048480, Csa06g041430, Csa16g012720, Csa04g063090, Csa01g020390, Csa11g101880, Csa10g011450, Csa14g009510, Csa12g086560, Csa19g029800, Csa10g027590, Csa14g024070,
Csa00753s020, Csa15g052860, Csa03g024670, Csa01g023140, Csa08g007020, Csa14g014930, Csa20g008980, Csa16g012340, Csa08g012230, Csa20g021440, Csa11g089280, Csa11g030850, Csa06g015480, Csa04g044490, Csa12g030470, Csa10g049950, AIB, Csa03g031610, Csa16g042070, Csa10g003990, Csa05g009930, Csa07g064800, Csa01g036250, Csa10g021520, Csa06g052090,
Csa01g018690, Csa19g053550, Csa11g006610, Csa06g039010, Csa01g012320, Csa14g055780, Csa12g005140, Csa20g005590, Csa16g014860, Csa10g020830, Csa15g079630, Csa19g012200, Csa04g050950, Csa06g033450, Csa06g022690, Csa01g032190, Csa12g077520, Csa13g047160, Csa07g058850, Csa07g017900, Csa15g007260, Csa12g030220, Csa16g017050, Csa05g004110, Csa01g003380,
Csa01g007790, Csa20g011530, Csa20g053990, Csa20g006730, Csa12g001730, Csa12g001790, Csa17g094810, Csa11g089190, Csa05g023840, Csa06g039350, Csa10g047170, Csa09g081210, Csa09g079670, Csa03g033850, Csa10g002040, Csa18g042350, Csa02g062470, Csa11g078830, Csa09g080720, Csa17g016720, Csa05g006440, Csa12g025170, Csa02g005480, Csa03g058300, Csa16g040140,
Csa02g068060, Csa16g048410, Csa19g011850, Csa03g019760, Csa04g035960, Csa07g037270, Csa11g023700, Csa15g072410, Csa11g002510, Csa12g023080, Csa03g058080, Csa08g059820, Csa17g076480, Csa03g019770, Csa09g070050, Csa05g038270, Csa07g047890, Csa03g037480, Csa17g088370, Csa04g066000, Csa07g034030, Csa05g023580, Csa06g001760, Csa11g002240, Csa12g014600,
Csa01g006220, Csa06g029530, Csa20g018170, Csa08g063280, Csa15g001100, Csa19g007560, Csa04g035950, Csa11g059890, Csa07g058710, Csa12g034560, Csa05g089270, Csa05g007360, Csa04g046240, Csa05g011810, Csa13g055200, Csa15g064310, Csa07g004390, Csa11g002030, Csa07g033150, Csa10g010640, Csa12g034550, Csa18g010590, Csa08g008740, Csa08g055730, Csa03g062480,
Csa16g039470, Csa16g050130, Csa15g027860, Csa16g035150, Csa08g061780, Csa16g002070, Csa17g003610, Csa20g078090, Csa05g013440, Csa15g044560, Csa04g051500, Csa17g025240, Csa02g067650, Csa18g024470, Csa14g058920, Csa20g057490, Csa12g008690, Csa06g024850, Csa06g022250, Csa11g094480, Csa19g014410, Csa17g047280, Csa13g002680, Csa14g025590, Csa10g021510,
Csa04g024260, Csa18g024500, Csa12g030030, Csa12g083830, Csa03g011910, Csa13g009360, Csa02g012740, Csa20g063080, Csa14g012210, Csa11g059870, Csa09g005270, Csa10g038590, Csa13g056700, Csa07g050490, Csa12g016750, Csa09g093990, Csa08g034920, Csa08g052970, Csa09g084470, Csa01g026040, Csa01g005060, Csa00704s010, Csa15g018580, Csa06g039490, Csa15g005240,
Csa14g059590, Csa14g017340, Csa20g003260, Csa09g086510, Csa19g054640, Csa08g002440, Csa11g035020, Csa04g060810, Csa10g007240, Csa16g051580, Csa13g009920, Csa14g005830, Csa18g020310, Csa03g025620, Csa06g021720, Csa03g019780, Csa17g023200, Csa12g025220, Csa15g001210, Csa17g093490, Csa20g077300, Csa12g065520, Csa17g014360, Csa19g056150, Csa12g057160,
Csa03g022520, Csa12g004170, Csa16g039020, Csa15g012800, Csa08g061790
